A KEGG organism pathway
Organism: Acidobacterium capsulatum (Prokaryotes > Bacteria > Acidobacteriota > Acidobacterium)
The steps and any description are KEGG's general ones. This genome's genes are matched to them by orthology.

## Genes
* ACP_3505: Ku protein [K10979]
* ACP_3506: putative DNA ligase, ATP-dependent [K01971; EC 6.5.1.1]

Name of this pathway: Non-homologous end-joining - Acidobacterium capsulatum
KEGG pathway aca03450
Class: Genetic Information Processing > Replication and repair

Nonhomologous end joining (NHEJ) eliminates DNA double-strand breaks (DSBs) by direct ligation. NHEJ involves binding of the KU heterodimer to double-stranded DNA ends, recruitment of DNA-PKcs (MRX complex in yeast), processing of ends, and recruitment of the DNA ligase IV (LIG4)-XRCC4 complex, which brings about ligation. A recent study shows that bacteria accomplish NHEJ using just two proteins (Ku and DNA ligase), whereas eukaryotes require many factors. NHEJ repairs DSBs at all stages of the cell cycle, bringing about the ligation of two DNA DSBs without the need for sequence homology, and so is error-prone.
